A KEGG organism pathway
Organism: Trichophyton verrucosum (Eukaryotes > Fungi > Ascomycetes > Eurotiomycetes)
Genes are placed on KEGG's reference pathway by orthology. The organism may not use every step.

Reaction sequence 1
1) Tetrahydrofolate <=> 5,10-Methylenetetrahydrofolate. 5,10-Methylenetetrahydrofolate + Glycine + H2O <=> Tetrahydrofolate + L-Serine (R00945, EC 2.1.2.1). Catalysed by glycine hydroxymethyltransferase: TRV_03260, TRV_07265.
2) 5,10-Methylenetetrahydrofolate <=> 5,10-Methenyltetrahydrofolate. 5,10-Methylenetetrahydrofolate + NADP+ <=> 5,10-Methenyltetrahydrofolate + NADPH (R01220, EC 1.5.1.5). Catalysed by methylenetetrahydrofolate dehydrogenase (NADP+) / methenyltetrahydrofolate cyclohydrolase / formyltetrahydrofolate synthetase: TRV_06219. Alternatively: 5,10-Methylenetetrahydrofolate + NAD+ <=> 5,10-Methenyltetrahydrofolate + NADH (R01218, EC 1.5.1.15). Catalysed by methylenetetrahydrofolate dehydrogenase (NAD+): TRV_04433.
3) 5,10-Methenyltetrahydrofolate <=> 10-Formyltetrahydrofolate. 5,10-Methenyltetrahydrofolate + H2O <=> 10-Formyltetrahydrofolate + H+ (R01655, EC 3.5.4.9). Catalysed by methylenetetrahydrofolate dehydrogenase (NADP+) / methenyltetrahydrofolate cyclohydrolase / formyltetrahydrofolate synthetase: TRV_06219.
4) 10-Formyltetrahydrofolate <=> Tetrahydrofolate. Tetrahydrofolate + Formate + ATP <=> ADP + Orthophosphate + 10-Formyltetrahydrofolate (R00943, EC 6.3.4.3). Catalysed by methylenetetrahydrofolate dehydrogenase (NADP+) / methenyltetrahydrofolate cyclohydrolase / formyltetrahydrofolate synthetase: TRV_06219.

Reaction sequence 2
1) L-Methionine => S-Adenosyl-L-methionine. Orthophosphate + Diphosphate + S-Adenosyl-L-methionine <=> ATP + L-Methionine + H2O (R00177, EC 2.5.1.6). Catalysed by S-adenosylmethionine synthetase: TRV_08007.
2) S-Adenosyl-L-methionine => S-Adenosyl-L-homocysteine. S-Adenosyl-L-methionine + DNA cytosine <=> S-Adenosyl-L-homocysteine + 5-Methylcytosine in DNA (R04858, EC 2.1.1.37). Catalysed by DNA (cytosine-5)-methyltransferase 1: TRV_06140, TRV_06965.
3) S-Adenosyl-L-homocysteine => L-Homocysteine. S-Adenosyl-L-homocysteine + H2O <=> Adenosine + L-Homocysteine (R00192, EC 3.13.2.1). Catalysed by adenosylhomocysteinase: TRV_01554.
4) L-Serine + L-Homocysteine => L-Cystathionine. L-Serine + L-Homocysteine <=> L-Cystathionine + H2O (R01290, EC 4.2.1.22). Catalysed by cystathionine beta-synthase: TRV_01035.

Further reactions
L-Cystathionine => L-Cysteine. L-Cystathionine + H2O <=> L-Cysteine + Ammonia + 2-Oxobutanoate (R01001, EC 4.4.1.1). Catalysed by cystathionine gamma-lyase: TRV_00587.
Betaine aldehyde => Betaine. Betaine aldehyde + NAD+ + H2O <=> Betaine + NADH + 2 H+ (R02565, EC 1.2.1.8). Catalysed by betaine-aldehyde dehydrogenase: TRV_07864.
Betaine aldehyde => Betaine. Betaine aldehyde + NADP+ + H2O <=> Betaine + NADPH + 2 H+ (R02566, EC 1.2.1.8). Catalysed by betaine-aldehyde dehydrogenase: TRV_07864.
Tetrahydrofolate <=> 5,10-Methylenetetrahydrofolate. [Protein]-S8-aminomethyldihydrolipoyllysine + Tetrahydrofolate <=> Dihydrolipoylprotein + 5,10-Methylenetetrahydrofolate + Ammonia (R04125, EC 2.1.2.10). Catalysed by glycine cleavage system T protein (aminomethyltransferase): TRV_04948.
5,10-Methylenetetrahydrofolate => 5-Methyltetrahydrofolate. 5-Methyltetrahydrofolate + NADP+ <=> 5,10-Methylenetetrahydrofolate + NADPH + H+ (R01224, EC 1.5.1.53). Catalysed by methylenetetrahydrofolate reductase (NADPH): TRV_05244, TRV_07376.
5,10-Methylenetetrahydrofolate <=> Dihydrofolate. dUMP + 5,10-Methylenetetrahydrofolate <=> Dihydrofolate + dTMP (R02101, EC 2.1.1.45). Catalysed by thymidylate synthase: TRV_06595.
Dihydrofolate <=> Tetrahydrofolate. Tetrahydrofolate + NAD+ <=> Dihydrofolate + NADH + H+ (R00936, EC 1.5.1.3). Catalysed by dihydrofolate reductase: TRV_07071.
Dihydrofolate <=> Tetrahydrofolate. Tetrahydrofolate + NADP+ <=> Dihydrofolate + NADPH + H+ (R00939, EC 1.5.1.3). Catalysed by dihydrofolate reductase: TRV_07071.
5,10-Methenyltetrahydrofolate => Folinic acid. Folinic acid <=> 5,10-Methenyltetrahydrofolate + H2O (R02300, EC 2.1.2.10). Catalysed by glycine cleavage system T protein (aminomethyltransferase): TRV_04948.
Folinic acid => 5,10-Methenyltetrahydrofolate. ATP + Folinic acid + H+ <=> ADP + Orthophosphate + 5,10-Methenyltetrahydrofolate (R02301, EC 6.3.3.2). Catalysed by 5-formyltetrahydrofolate cyclo-ligase: TRV_02243.
5,10-Methenyltetrahydrofolate => Tetrahydrofolate. 5'-Phosphoribosylglycinamide + 5,10-Methenyltetrahydrofolate + H2O <=> 5'-Phosphoribosyl-N-formylglycinamide + Tetrahydrofolate (R04326, EC 2.1.2.2). Catalysed by phosphoribosylglycinamide formyltransferase: TRV_00852.
10-Formyltetrahydrofolate <=> Tetrahydrofolate. 10-Formyltetrahydrofolate + 5'-Phosphoribosylglycinamide <=> Tetrahydrofolate + 5'-Phosphoribosyl-N-formylglycinamide (R04325, EC 2.1.2.2). Catalysed by phosphoribosylglycinamide formyltransferase: TRV_00852.
10-Formyltetrahydrofolate <=> Tetrahydrofolate. 10-Formyltetrahydrofolate + 1-(5'-Phosphoribosyl)-5-amino-4-imidazolecarboxamide <=> Tetrahydrofolate + 1-(5'-Phosphoribosyl)-5-formamido-4-imidazolecarboxamide (R04560, EC 2.1.2.3). Catalysed by phosphoribosylaminoimidazolecarboxamide formyltransferase / IMP cyclohydrolase: TRV_06662.
Folate => Tetrahydrofolate. Tetrahydrofolate + 2 NAD+ <=> Folate + 2 NADH + 2 H+ (R00937, EC 1.5.1.3). Catalysed by dihydrofolate reductase: TRV_07071.
Folate => Tetrahydrofolate. Tetrahydrofolate + 2 NADP+ <=> Folate + 2 NADPH + 2 H+ (R00940, EC 1.5.1.3). Catalysed by dihydrofolate reductase: TRV_07071.
Folate <=> Dihydrofolate. Dihydrofolate + NAD+ <=> Folate + NADH + H+ (R02235, EC 1.5.1.3). Catalysed by dihydrofolate reductase: TRV_07071.
Folate <=> Dihydrofolate. Dihydrofolate + NADP+ <=> Folate + NADPH + H+ (R02236, EC 1.5.1.3). Catalysed by dihydrofolate reductase: TRV_07071.

Other genes on the map
TRV_07553: hypothetical protein [K00281; EC 1.4.4.2]
TRV_07056: hypothetical protein [K02437]

This pathway is One carbon pool by folate - Trichophyton verrucosum.
KEGG pathway tve00670
Class: Metabolism > Metabolism of cofactors and vitamins

Modules complete in this genome
Methionine degradation (M00035)
C1-unit interconversion, eukaryotes (M00141)
Cysteine biosynthesis, homocysteine + serine => cysteine (M00338)
